Organism: Sesamum indicum
Source: PlantRegMap
Method: promoter scan with the factor's binding motif, no further support

Genes with the motif in their promoter (892):
LOC105166233, LOC105165757, LOC105177519, LOC105161964, LOC105159009, LOC105176042, LOC105157437, LOC105164753, LOC105174776, LOC105175913, LOC105169342, LOC105168097, LOC105169054, LOC105177374, LOC105172317, LOC105165857, LOC105162948, LOC105164742, LOC105173452, LOC105165999, LOC105156586, TRNAR-CCU, LOC105165868, LOC105173411, LOC105157540,
LOC105157749, LOC105164401, TRNAI-AAU, LOC105164603, LOC105176849, LOC105167093, LOC105159143, LOC105170199, LOC105176011, LOC105170256, LOC105170165, LOC105157461, LOC105161613, LOC105175682, LOC105156117, LOC105177621, LOC105156228, LOC105166162, LOC105169902, LOC105173563, LOC105174906, LOC105162319, LOC105156150, LOC105169351, TRNAM-CAU,
LOC105168042, LOC105172871, LOC105169152, LOC105163507, LOC105175895, LOC105179008, LOC105162575, LOC105165527, LOC105162550, LOC105159250, LOC105165000, LOC105160470, LOC105161481, LOC105166902, LOC105165786, LOC105174500, LOC105160187, LOC105158337, LOC105156810, LOC105155429, LOC105160998, LOC105177717, LOC105168649, LOC105175194, LOC105167718,
LOC105159553, LOC105170651, LOC105173738, LOC105168473, LOC105162125, LOC105179233, LOC105161698, LOC105159420, LOC105173488, LOC105163345, LOC105176139, LOC105155175, LOC105155906, LOC105157861, LOC105179905, LOC105179822, LOC105177100, LOC105170146, LOC105157074, LOC105169416, LOC105176844, LOC105160055, LOC105162783, LOC105167652, LOC105169360,
LOC105177880, LOC105175716, LOC105157913, LOC105163895, LOC105160623, LOC105174647, LOC105180264, LOC105171048, LOC105167308, LOC105167897, LOC105158313, LOC105162130, LOC105158152, LOC105169793, LOC105170874, LOC105178078, LOC105169252, LOC105157581, LOC105175649, LOC105162984, LOC105158951, LOC105165639, LOC105169210, LOC105170316, LOC105167627,
LOC105169835, LOC105156614, LOC105172776, LOC105166956, LOC105166920, LOC105155770, LOC105169138, LOC105174670, LOC105161250, LOC105163956, LOC105156309, LOC105180268, LOC105155900, LOC105173422, LOC105174296, LOC105164585, LOC105159611, LOC105176991, LOC105174318, LOC105164380, LOC105163959, LOC105160440, LOC105171828, LOC105157086, LOC105167355,
LOC105177558, LOC105165178, LOC105165454, LOC105178845, LOC105175134, LOC105155897, LOC105167240, LOC105171254, LOC105165795, LOC105157558, LOC105162307, LOC105178350, LOC105161523, LOC105159687, LOC105174015, LOC105158100, LOC105168531, LOC105155427, LOC105174791, LOC105177216, LOC105180352, LOC105159342, LOC105156160, LOC105157178, LOC105156372,
LOC105162969, LOC105157905, LOC105171150, LOC105177683, LOC105165679, LOC105174146, LOC105163391, LOC105164188, LOC105156569, LOC105170073, LOC105163248, LOC105164089, LOC105175748, LOC105168595, LOC105158195, LOC105177751, LOC105159684, LOC105176373, LOC105168858, LOC105169053, LOC105175726, LOC105171280, LOC105174741, LOC105156905, LOC105165210,
LOC105172997, LOC105155943, LOC105177243, LOC105173733, LOC105178943, LOC105179052, LOC105164066, LOC105162495, LOC105168889, LOC105161979, LOC105157916, LOC105160074, LOC105162970, LOC105167214, LOC105155411, LOC105179385, LOC105161818, LOC105164512, LOC105176399, LOC105169778, LOC105165735, LOC105168077, LOC105174473, LOC105171550, LOC105160278,
LOC105159107, LOC105172311, LOC105157825, LOC105167491, LOC105173824, LOC105169638, LOC105155857, LOC105171507, LOC105175391, LOC105177634, LOC105170204, LOC105156201, LOC105175256, LOC105173627, LOC105165281, LOC105168477, LOC105180224, LOC105177272, LOC105169998, LOC105159740, LOC105170025, LOC105165066, LOC105179433, LOC105170730, LOC105159358,
LOC105159805, LOC105160789, LOC105170109, LOC105157186, LOC105175648, LOC105161841, LOC105178840, LOC105158180, LOC105159303, LOC105157901, LOC105172509, LOC105157078, LOC105157705, LOC105176232, LOC105166202, LOC105165758, LOC105178167, LOC105175687, LOC105174192, LOC105161802, LOC105157052, LOC105159631, LOC105173990, LOC105161275, LOC105177466,
LOC105155517, LOC105164905, LOC105168032, LOC105178880, LOC105177705, LOC105177381, LOC105174909, LOC105177791, LOC105175961, LOC105174669, LOC105173242, LOC105179448, LOC105180166, LOC105155997, LOC105158030, LOC105167484, LOC105170240, LOC105174628, LOC105167276, LOC105176813, LOC105160629, LOC105178720, LOC105156658, LOC105162477, LOC105175869,
LOC105173813, LOC105155423, LOC105167134, LOC105157627, LOC105167164, LOC105157060, LOC105176611, LOC105159196, LOC105177622, LOC105161062, LOC105157778, LOC105166301, LOC105162999, LOC105174746, LOC105169707, LOC105156719, LOC105177535, LOC105159554, LOC105166195, LOC105167178, LOC105159336, LOC105170846, LOC105162157, LOC105174045, LOC105168688,
LOC105168085, LOC105166908, LOC105179775, LOC105168060, LOC105178944, LOC105156687, LOC105155866, LOC105156187, LOC105169284, LOC105169763, LOC105179846, LOC105159581, LOC105179465, LOC105179778, LOC105157080, LOC105159565, LOC105175833, LOC105156837, LOC105173296, LOC105159647, LOC105157452, LOC105165981, LOC105174626, LOC105176870, LOC105160166,
LOC105166145, LOC105161781, LOC105177821, LOC105156441, LOC105171939, LOC105173861, LOC105162182, LOC105178327, LOC105165862, LOC105157609, LOC105171437, LOC105163421, LOC105175875, LOC105160452, LOC105170177, LOC105161155, LOC105176149, LOC105168870, LOC105163494, LOC105165064, LOC105166709, LOC105174732, LOC105159560, LOC105180101, LOC105158215,
LOC105174479, LOC105175841, LOC105174657, LOC105168050, LOC105166272, LOC105178844, LOC105172041, LOC105164366, LOC105156642, LOC105157430, LOC105172359, LOC105155284, LOC105167996, LOC105155218, LOC105169245, LOC105161158, LOC105176955, LOC105158171, LOC105166436, LOC105160028, LOC105166110, LOC105169846, LOC105176468, LOC105173279, LOC105172281,
LOC105175890, LOC105157792, LOC105169006, LOC105157315, LOC105166452, LOC105170128, LOC105162807, LOC105173273, LOC105172999, LOC105170799, LOC105175165, LOC105162003, LOC105175127, LOC105156243, LOC105178374, LOC105176459, LOC105160596, LOC105167245, LOC105171483, LOC105162998, LOC105178095, LOC105167938, LOC105176323, LOC105174730, LOC105155268,
LOC105167415, LOC105157969, LOC105162480, LOC105168657, LOC105177451, LOC105176433, LOC105172652, LOC105160854, LOC105160039, LOC105156671, LOC105174831, LOC105160272, LOC105158507, LOC105160594, LOC105168833, LOC105158901, LOC105179761, LOC105179915, LOC105170857, LOC105165460, LOC105161361, LOC105168974, TRNAW-CCA, LOC105164164, LOC105168387,
LOC105155308, LOC105158919, LOC105165801, LOC105175546, LOC105175733, LOC105172673, LOC105178238, LOC105179613, LOC105174939, LOC105165172, LOC105175960, LOC105157539, LOC105159423, LOC105165457, LOC105164726, LOC105175494, LOC105175186, LOC105160287, LOC105172096, LOC105160040, LOC105159057, LOC105168012, LOC105170179, LOC105179231, LOC105164943,
LOC105165595, LOC105160083, LOC105170682, LOC105166347, LOC105174443, LOC105168474, LOC105177375, LOC105172942, LOC105171213, LOC105155802, LOC105170366, LOC105174674, LOC105174597, LOC105157691, LOC105170064, LOC105169914, LOC105172928, LOC105178611, LOC105173932, LOC105174915, LOC105175040, LOC105178489, LOC105155344, LOC105179090, LOC105156608,
LOC105165776, LOC105156293, LOC105173890, LOC105171167, LOC105172918, LOC105165278, TRNAI-UAU, LOC105171444, LOC105180346, LOC105175231, LOC105166951, LOC105157091, LOC105163673, LOC105162250, LOC105173393, LOC105169585, LOC105176005, LOC105156073, LOC105159136, LOC105171183, LOC105167499, LOC105163350, LOC105179108, LOC105171166, LOC105177574,
LOC105165448, LOC105156205, LOC105177418, LOC105169598, LOC105157069, TRNAL-CAA, LOC105180211, LOC105179144, LOC105162180, LOC105168147, LOC105175136, LOC105174912, LOC105170139, LOC105162993, LOC105178561, LOC105159343, LOC105173061, LOC105177118, LOC105156826, LOC105169104, LOC105156405, LOC105170214, LOC105159504, LOC105157836, LOC105172015,
LOC105161151, LOC105161215, LOC105155761, LOC105166101, LOC105178836, LOC105167564, LOC105156440, LOC105169800, LOC105170548, LOC105178782, LOC105163047, LOC105167532, LOC105175533, LOC105175638, LOC105157900, LOC105172782, LOC105165103, LOC105174237, LOC105177104, LOC105156624, LOC105158884, LOC105172811, LOC105160041, LOC105167199, LOC105175155,
LOC105167341, LOC105171136, LOC105169942, LOC105165805, LOC105172318, LOC105166499, LOC105172978, LOC105177006, LOC105173055, LOC105180265, LOC105180321, LOC105159698, LOC105177936, LOC105156180, LOC105175598, LOC105177541, LOC105172831, LOC105174542, LOC105173224, LOC105174962, LOC105163998, LOC105170596, LOC105161948, LOC105165869, LOC105164497,
LOC105156792, LOC105168463, LOC105156307, LOC105158755, LOC105175139, LOC105172989, TRNAG-GCC, LOC105178841, LOC105156761, LOC105178381, LOC105166737, LOC105172245, LOC105171203, LOC105168767, LOC105177908, LOC105155210, LOC105171811, LOC105174419, LOC105157809, LOC105158518, LOC105176401, LOC105168754, LOC105178891, LOC105167857, LOC105173219,
LOC105171722, LOC105157380, LOC105168978, LOC105171397, LOC105174394, LOC105169936, LOC105172884, LOC105177058, LOC105158355, LOC105163015, LOC105178410, LOC105172036, LOC105170187, LOC105161816, LOC105170145, LOC105178746, LOC105161928, LOC105161268, LOC105179362, LOC105161130, LOC105175417, LOC105161649, LOC105176644, LOC105162529, LOC105178163,
LOC105162331, LOC105172535, LOC105166863, LOC105160678, LOC105173869, LOC105176796, LOC105171955, LOC105169018, LOC105167247, LOC105162603, LOC105155695, LOC105156312, LOC105159102, LOC105156633, LOC105180178, LOC105173583, LOC105164299, LOC105158357, LOC105169563, LOC105176624, LOC105180241, LOC105160750, LOC105168482, LOC105169335, LOC105171806,
LOC105175747, LOC105170033, LOC105176510, LOC105177330, LOC105170054, LOC105175223, LOC105178341, LOC105170065, LOC105159639, LOC105155339, LOC105156466, LOC105165029, LOC105170077, LOC105175168, LOC105173515, LOC105170233, LOC105173811, LOC105159028, LOC105169403, LOC105169212, LOC105171930, LOC105159618, LOC105159589, LOC105179757, LOC105163302,
LOC105160340, LOC105165471, TRNAE-UUC, LOC105161989, LOC105164751, LOC105155425, LOC105167045, LOC105155266, LOC105161211, LOC105167616, LOC105168326, LOC105171642, LOC105161813, LOC105167735, LOC105166020, LOC105163171, LOC105159838, LOC105162866, LOC105180027, LOC105175925, LOC105164154, LOC105177998, LOC105161557, LOC105179031, LOC105179751,
LOC105176473, LOC105158741, LOC105164574, LOC105179726, LOC105173197, LOC105176729, LOC105169379, LOC105164455, LOC105171393, LOC105172368, LOC105165651, LOC105178060, LOC105157480, LOC105174572, LOC105171902, LOC105179798, LOC105170129, LOC105168893, LOC105157589, LOC105171572, LOC105166882, LOC105165123, LOC105162333, LOC105173966, TRNAP-AGG,
LOC105169866, LOC105167235, LOC105168453, LOC105170539, LOC105173159, LOC105155996, LOC105168282, LOC105170811, LOC105170510, LOC105177555, LOC105178031, LOC105164586, LOC105163438, LOC105161768, LOC105171258, LOC105165080, LOC105163867, LOC105175404, LOC105163792, LOC105163050, LOC105176102, LOC105155753, LOC105173001, LOC105167309, LOC105167248,
LOC105174642, LOC105177441, LOC105169401, LOC105165359, LOC105155214, LOC105164632, LOC105166999, LOC105170182, LOC105156328, LOC105164224, LOC105159966, LOC105159296, LOC105167903, LOC105158980, LOC105175539, LOC105163989, LOC105165411, LOC105156036, LOC105162238, LOC105169419, LOC105168620, LOC105170192, TRNAS-CGA, LOC105165622, LOC105171936,
LOC105179548, LOC105162799, LOC105174036, LOC105175260, LOC105169840, LOC105176923, LOC105173017, LOC105176527, LOC105161238, LOC105175723, LOC105166473, LOC105174697, LOC105157569, LOC105164576, LOC105174792, LOC105167540, LOC105167186, LOC105169839, LOC105179685, LOC105175914, LOC105175778, LOC105179340, TRNAD-GUC, LOC105179620, LOC105164675,
LOC105173774, LOC105177370, LOC105159270, LOC105160202, LOC105161323, LOC105171454, LOC105170479, LOC105167974, LOC105166172, LOC105170573, LOC105168811, LOC105165836, LOC105170197, LOC105172876, LOC105179825, LOC105163564, LOC105172076, LOC105174061, LOC105179151, LOC105157870, LOC105163201, LOC105174224, LOC105169817, LOC105166578, LOC105159923,
LOC105159879, LOC105170213, LOC105175007, LOC105159277, LOC105155435, LOC105178940, TRNAA-AGC, LOC105159926, LOC105157256, LOC105171969, LOC105176866, TRNAP-UGG, LOC105157460, LOC105172660, LOC105158349, LOC105179627, LOC105163028, LOC105169783, LOC105159135, LOC105170167, LOC105170242, LOC105179091, LOC105162638, LOC105169366, LOC105175291,
LOC105155553, LOC105162988, LOC105164567, LOC105157657, LOC105175528, LOC105162382, LOC105176548, LOC105167982, LOC105158353, LOC105163178, LOC105167629, LOC105164932, LOC105158758, LOC105163997, LOC105175735, LOC105175845, LOC105160529

Regulon: LOC105178917 targets
Product: GATA transcription factor 15
